Organism: Nocardia yunnanensis. Proteins placed by automatic annotation (unreviewed entries).

Member: dTDP-4-dehydrorhamnose 3,5-epimerase (EC 5.1.3.13). Genes: rfbC (D7D52_07655, A0A386Z9H4)
  dTDP-4-dehydro-6-deoxy-alpha-D-glucose = dTDP-4-dehydro-beta-L-rhamnose [RHEA:16969]
Other members. Genes: rfbD (D7D52_00760, A0A386Z4D6)

Pathway: dTDP-L-rhamnose biosynthesis (carbohydrate biosynthesis) in Nocardia yunnanensis.
